Organism: Breoghania corrubedonensis. Proteins placed by automatic annotation (unreviewed entries).

Sub-pathway: cob(II)yrinate a,c-diamide from precorrin-2 (aerobic route)
Step 9 of 10: hydrogenobyrinic acid a,c-diamide synthase (glutamine-hydrolyzing) (EC 6.3.5.9). Genes: cobB (C8N35_101653, A0A2T5VFS0)
  hydrogenobyrinate + 2 L-glutamine + 2 ATP + 2 H2O = hydrogenobyrinate a,c-diamide + 2 L-glutamate + 2 ADP + 2 phosphate + 2 H(+) [RHEA:12544]

Sub-pathway: cob(II)yrinate a,c-diamide from sirohydrochlorin (anaerobic route)
Step 6 of 10: cobalt-precorrin-5B (C(1))-methyltransferase (EC 2.1.1.195). Genes: cbiD (C8N35_101651, A0A2T5VFS5)
  Co-precorrin-5B + S-adenosyl-L-methionine = Co-precorrin-6A + S-adenosyl-L-homocysteine [RHEA:26285]

Sub-pathway: adenosylcobalamin from cob(II)yrinate a,c-diamide
Step 2 of 7: corrinoid adenosyltransferase (EC 2.5.1.17). Genes: C8N35_1011572 (A0A2T5VII0)
  2 cob(II)yrinate a,c diamide + reduced [electron-transfer flavoprotein] + 2 ATP = 2 adenosylcob(III)yrinate a,c-diamide + 2 triphosphate + oxidized [electron-transfer flavoprotein] + 3 H(+) [RHEA:11528]
  2 cob(II)alamin + reduced [electron-transfer flavoprotein] + 2 ATP = 2 adenosylcob(III)alamin + 2 triphosphate + oxidized [electron-transfer flavoprotein] + 3 H(+) [RHEA:28671]
Step 2 of 7: corrinoid adenosyltransferase (EC 2.5.1.17). Genes: C8N35_10411 (A0A2T5V9G5)
  2 cob(II)alamin + reduced [electron-transfer flavoprotein] + 2 ATP = 2 adenosylcob(III)alamin + 2 triphosphate + oxidized [electron-transfer flavoprotein] + 3 H(+) [RHEA:28671]
  2 cob(II)yrinate a,c diamide + reduced [electron-transfer flavoprotein] + 2 ATP = 2 adenosylcob(III)yrinate a,c-diamide + 2 triphosphate + oxidized [electron-transfer flavoprotein] + 3 H(+) [RHEA:11528]
Step 5 of 7: adenosylcobinamide-phosphate guanylyltransferase (EC 2.7.7.62); adenosylcobinamide kinase (EC 2.7.1.156). Genes: C8N35_10414 (A0A2T5V9F8)
  adenosylcob(III)inamide phosphate + GTP + H(+) = adenosylcob(III)inamide-GDP + diphosphate [RHEA:22712]
  adenosylcob(III)inamide + GTP = adenosylcob(III)inamide phosphate + GDP + H(+) [RHEA:15765]
  adenosylcob(III)inamide + ATP = adenosylcob(III)inamide phosphate + ADP + H(+) [RHEA:15769]
Step 7 of 7: adenosylcobinamide-GDP ribazoletransferase (EC 2.7.8.26). Genes: cobS (C8N35_11044, A0A2T5V1C9)
  alpha-ribazole + adenosylcob(III)inamide-GDP = adenosylcob(III)alamin + GMP + H(+) [RHEA:16049]
  alpha-ribazole 5'-phosphate + adenosylcob(III)inamide-GDP = adenosylcob(III)alamin 5'-phosphate + GMP + H(+) [RHEA:23560]

Not placed at a step:
Member: threonine-phosphate decarboxylase (EC 4.1.1.81). Genes: C8N35_1045 (A0A2T5V9H1)
  O-phospho-L-threonine + H(+) = (R)-1-aminopropan-2-yl phosphate + CO2 [RHEA:11492]
Other members. Genes: cobD (C8N35_1046, A0A2T5V9E9), cobQ (C8N35_1048, A0A2T5V9G3), C8N35_101650 (A0A2T5VFS6), C8N35_101714 (A0A2T5VFY1), C8N35_101711 (A0A2T5VFY2), C8N35_101712 (A0A2T5VFY3), C8N35_101716 (A0A2T5VFY5), C8N35_101713 (A0A2T5VG14)

Pathway: adenosylcobalamin biosynthesis (cofactor biosynthesis) in Breoghania corrubedonensis.
